Pathway: C5-Branched dibasic acid metabolism - Pseudomonas salmasensis
KEGG pathway psam00660
Organism: Pseudomonas salmasensis (Prokaryotes > Bacteria > other Gammaproteobacteria > Pseudomonas)
Genes are placed on KEGG's reference pathway by orthology. The organism may not use every step.
Only part of this genome's gene assignments is listed here.
Class: Metabolism > Carbohydrate metabolism

## Isoleucine biosynthesis, pyruvate => 2-oxobutanoate (module M00535, partly present)
1) Pyruvate => (R)-2-Methylmalate. Reaction R07399.
2) (R)-2-Methylmalate <=> 2-Methylmaleate. (R)-2-Methylmalate <=> 2-Methylmaleate + H2O (R03896, EC 4.2.1.35). Catalysed by 3-isopropylmalate/(R)-2-methylmalate dehydratase large subunit: leuC (HU731_006040); 3-isopropylmalate/(R)-2-methylmalate dehydratase small subunit: leuD (HU731_006035).
3) 2-Methylmaleate <=> D-erythro-3-Methylmalate. 2-Methylmaleate + H2O <=> D-erythro-3-Methylmalate (R03898, EC 4.2.1.35). Catalysed by 3-isopropylmalate/(R)-2-methylmalate dehydratase large subunit: leuC; 3-isopropylmalate/(R)-2-methylmalate dehydratase small subunit: leuD.
4) D-erythro-3-Methylmalate <=> 2-Oxobutanoate. 2-Oxobutanoate + CO2 + NADH + H+ <=> D-erythro-3-Methylmalate + NAD+ (R00994, EC 1.1.1.85). Catalysed by 3-isopropylmalate dehydrogenase: leuB (HU731_006025).

## Further reactions
  Pyruvate => (S)-2-Acetolactate. (S)-2-Acetolactate + CO2 <=> 2 Pyruvate (R00226, EC 2.2.1.6). Catalysed by acetolactate synthase I/II/III large subunit: HU731_011290, HU731_015630, HU731_023310; acetolactate synthase I/III small subunit: ilvN (HU731_011285).
  Itaconate <=> Itaconyl-CoA. ATP + Itaconate + CoA <=> ADP + Orthophosphate + Itaconyl-CoA (R02404, EC 6.2.1.5). Catalysed by succinyl-CoA synthetase alpha subunit: sucD (HU731_024970); succinyl-CoA synthetase beta subunit: sucC (HU731_024965).
  Itaconyl-CoA <=> Itaconate. Succinyl-CoA + Itaconate <=> Succinate + Itaconyl-CoA (R02407, EC 2.8.3.-). Catalysed by itaconate CoA-transferase: HU731_001150.
  (3S)-Citramalyl-CoA <=> Pyruvate. (3S)-Citramalyl-CoA <=> Acetyl-CoA + Pyruvate (R00237, EC 4.1.3.25). Catalysed by (S)-citramalyl-CoA lyase: HU731_001155.
  (3S)-Citramalyl-CoA <=> Itaconyl-CoA. (3S)-Citramalyl-CoA <=> Itaconyl-CoA + H2O (R02491, EC 4.2.1.56). Catalysed by itaconyl-CoA hydratase / mesaconyl-C4 CoA hydratase: HU731_001135.
  (S)-2-Methylmalate <=> (3S)-Citramalyl-CoA. Succinyl-CoA + (S)-2-Methylmalate <=> Succinate + (3S)-Citramalyl-CoA (R03154, EC 2.8.3.22). Catalysed by itaconate CoA-transferase: HU731_001150.
